A KEGG organism pathway
Organism: Xanthomonas rydalmerensis (Prokaryotes > Bacteria > other Gammaproteobacteria > Xanthomonas)
Derived from the reference map by orthology, which does not show that the pathway is active here.
Only part of this genome's gene assignments is listed here.

Reaction sequence 1
1. Pyruvate + Thiamin diphosphate => 2-(alpha-Hydroxyethyl)thiamine diphosphate. Pyruvate + Thiamin diphosphate <=> 2-(alpha-Hydroxyethyl)thiamine diphosphate + CO2 (R00014, EC 1.2.4.1). Catalysed by pyruvate dehydrogenase E1 component: aceE (QN244_19380).
2. 2-(alpha-Hydroxyethyl)thiamine diphosphate + Enzyme N6-(lipoyl)lysine <=> [Dihydrolipoyllysine-residue acetyltransferase] S-acetyldihydrolipoyllysine + Thiamin diphosphate (R03270, EC 1.2.4.1). Catalysed by pyruvate dehydrogenase E1 component: aceE.
3. [Dihydrolipoyllysine-residue acetyltransferase] S-acetyldihydrolipoyllysine => Acetyl-CoA + Enzyme N6-(dihydrolipoyl)lysine. Acetyl-CoA + Enzyme N6-(dihydrolipoyl)lysine <=> CoA + [Dihydrolipoyllysine-residue acetyltransferase] S-acetyldihydrolipoyllysine (R02569, EC 2.3.1.12). Catalysed by pyruvate dehydrogenase E2 component (dihydrolipoyllysine-residue acetyltransferase): aceF (QN244_18600).
* Alternative to steps 1-3: Pyruvate => Acetyl-CoA. Pyruvate + CoA + NAD+ <=> Acetyl-CoA + CO2 + NADH + H+ (R00209, EC 1.2.1.104). Catalysed by pyruvate dehydrogenase E1 component: aceE; dihydrolipoyl dehydrogenase: lpdA (QN244_08870), lpdA (QN244_18595); pyruvate dehydrogenase E2 component (dihydrolipoyllysine-residue acetyltransferase): aceF.
4. Enzyme N6-(dihydrolipoyl)lysine <=> Enzyme N6-(lipoyl)lysine. Enzyme N6-(dihydrolipoyl)lysine + NAD+ <=> Enzyme N6-(lipoyl)lysine + NADH + H+ (R07618, EC 1.8.1.4). Catalysed by dihydrolipoyl dehydrogenase: lpdA.

Reaction sequence 2
1. Octanoyl-[acp] => [Lipoyl-carrier protein E2]-N6-octanoyl-L-lysine. Octanoyl-[acp] + Lipoyl-carrier protein E2 <=> [Lipoyl-carrier protein E2]-N6-octanoyl-L-lysine + Acyl-carrier protein (R12427, EC 2.3.1.181). Catalysed by lipoyl(octanoyl) transferase: lipB (QN244_04015).
2. [Lipoyl-carrier protein E2]-N6-octanoyl-L-lysine => Enzyme N6-(dihydrolipoyl)lysine. [Lipoyl-carrier protein E2]-N6-octanoyl-L-lysine + [Fe-S] cluster scaffold protein carrying a [4Fe-4S]2+ cluster + 2 S-Adenosyl-L-methionine + 2 Reduced [2Fe-2S] ferredoxin + 8 H+ <=> Enzyme N6-(dihydrolipoyl)lysine + [Fe-S] cluster scaffold protein + 2 Hydrogen sulfide + 4 Fe2+ + 2 L-Methionine + 2 5'-Deoxyadenosine + 2 Oxidized [2Fe-2S] ferredoxin (R12423, EC 2.8.1.8). Catalysed by lipoyl synthase: lipA (QN244_04020).
3. From the substrate of step 1: Octanoyl-[acp] => [Glycine cleavage system H]-N6-octanoyl-L-lysine. Octanoyl-[acp] + Glycine cleavage system H <=> [Glycine cleavage system H]-N6-octanoyl-L-lysine + Acyl-carrier protein (R12428, EC 2.3.1.181). Catalysed by lipoyl(octanoyl) transferase: lipB.
4. [Glycine cleavage system H]-N6-octanoyl-L-lysine => Dihydrolipoylprotein. [Glycine cleavage system H]-N6-octanoyl-L-lysine + [Fe-S] cluster scaffold protein carrying a [4Fe-4S]2+ cluster + 2 S-Adenosyl-L-methionine + 2 Reduced [2Fe-2S] ferredoxin + 8 H+ <=> Dihydrolipoylprotein + [Fe-S] cluster scaffold protein + 2 Hydrogen sulfide + 4 Fe2+ + 2 L-Methionine + 2 5'-Deoxyadenosine + 2 Oxidized [2Fe-2S] ferredoxin (R12424, EC 2.8.1.8). Catalysed by lipoyl synthase: lipA.

Reaction sequence 3
1. Glycine + Lipoylprotein <=> [Protein]-S8-aminomethyldihydrolipoyllysine + CO2 (R03425, EC 1.4.4.2). Catalysed by glycine cleavage system P protein (glycine dehydrogenase): gcvP (QN244_15570).
2. [Protein]-S8-aminomethyldihydrolipoyllysine + Tetrahydrofolate <=> Dihydrolipoylprotein + 5,10-Methylenetetrahydrofolate + Ammonia (R04125, EC 2.1.2.10). Catalysed by glycine cleavage system T protein (aminomethyltransferase): gcvT (QN244_06420).
3. Dihydrolipoylprotein <=> Lipoylprotein. Dihydrolipoylprotein + NAD+ <=> Lipoylprotein + NADH + H+ (R03815, EC 1.8.1.4). Catalysed by dihydrolipoyl dehydrogenase: lpdA.
4. From the substrate of step 2: Glycine + Tetrahydrofolate => Ammonia + 5,10-Methylenetetrahydrofolate. Glycine + Tetrahydrofolate + NAD+ <=> 5,10-Methylenetetrahydrofolate + Ammonia + CO2 + NADH + H+ (R01221, EC 1.4.1.27). Catalysed by glycine cleavage system P protein (glycine dehydrogenase): gcvP; dihydrolipoyl dehydrogenase: lpdA; glycine cleavage system T protein (aminomethyltransferase): gcvT; glycine cleavage system H protein: gcvH (QN244_06425).

Further reactions
* Links Thiamin diphosphate + 3-Methyl-2-oxobutanoic acid and 2-Methyl-1-hydroxypropyl-ThPP. 3-Methyl-2-oxobutanoic acid + Thiamin diphosphate <=> 2-Methyl-1-hydroxypropyl-ThPP + CO2 (R07599, EC 1.2.4.4). Catalysed by 2-oxoisovalerate dehydrogenase E1 component subunit alpha: pdhA (QN244_03030).
* Links 2-Methyl-1-hydroxypropyl-ThPP + Enzyme N6-(lipoyl)lysine and Thiamin diphosphate + [Dihydrolipoyllysine-residue (2-methylpropanoyl)transferase] S-(2-methylpropanoyl)dihydrolipoyllysine. 2-Methyl-1-hydroxypropyl-ThPP + Enzyme N6-(lipoyl)lysine <=> [Dihydrolipoyllysine-residue (2-methylpropanoyl)transferase] S-(2-methylpropanoyl)dihydrolipoyllysine + Thiamin diphosphate (R07600, EC 1.2.4.4). Catalysed by 2-oxoisovalerate dehydrogenase E1 component subunit alpha: pdhA.
* Links Thiamin diphosphate + 4-Methyl-2-oxopentanoate and 3-Methyl-1-hydroxybutyl-ThPP. 4-Methyl-2-oxopentanoate + Thiamin diphosphate <=> 3-Methyl-1-hydroxybutyl-ThPP + CO2 (R07601, EC 1.2.4.4). Catalysed by 2-oxoisovalerate dehydrogenase E1 component subunit alpha: pdhA.
* Links 3-Methyl-1-hydroxybutyl-ThPP + Enzyme N6-(lipoyl)lysine and Thiamin diphosphate + [Dihydrolipoyllysine-residue (2-methylpropanoyl)transferase] S-(3-methylbutanoyl)dihydrolipoyllysine. 3-Methyl-1-hydroxybutyl-ThPP + Enzyme N6-(lipoyl)lysine <=> [Dihydrolipoyllysine-residue (2-methylpropanoyl)transferase] S-(3-methylbutanoyl)dihydrolipoyllysine + Thiamin diphosphate (R07602, EC 1.2.4.4). Catalysed by 2-oxoisovalerate dehydrogenase E1 component subunit alpha: pdhA.
* Links Thiamin diphosphate + (S)-3-Methyl-2-oxopentanoic acid and 2-Methyl-1-hydroxybutyl-ThPP. (S)-3-Methyl-2-oxopentanoic acid + Thiamin diphosphate <=> 2-Methyl-1-hydroxybutyl-ThPP + CO2 (R07603, EC 1.2.4.4). Catalysed by 2-oxoisovalerate dehydrogenase E1 component subunit alpha: pdhA.
* Links 2-Methyl-1-hydroxybutyl-ThPP + Enzyme N6-(lipoyl)lysine and Thiamin diphosphate + [Dihydrolipoyllysine-residue (2-methylpropanoyl)transferase] S-(2-methylbutanoyl)dihydrolipoyllysine. 2-Methyl-1-hydroxybutyl-ThPP + Enzyme N6-(lipoyl)lysine <=> [Dihydrolipoyllysine-residue (2-methylpropanoyl)transferase] S-(2-methylbutanoyl)dihydrolipoyllysine + Thiamin diphosphate (R07604, EC 1.2.4.4). Catalysed by 2-oxoisovalerate dehydrogenase E1 component subunit alpha: pdhA.
* [Dihydrolipoyllysine-residue succinyltransferase] S-glutaryldihydrolipoyllysine => Enzyme N6-(dihydrolipoyl)lysine + Glutaryl-CoA. Glutaryl-CoA + Enzyme N6-(dihydrolipoyl)lysine <=> CoA + [Dihydrolipoyllysine-residue succinyltransferase] S-glutaryldihydrolipoyllysine (R02571, EC 2.3.1.61). Catalysed by 2-oxoglutarate dehydrogenase E2 component (dihydrolipoamide succinyltransferase): sucB (QN244_08875).
* [Dihydrolipoyllysine-residue succinyltransferase] S-succinyldihydrolipoyllysine => Succinyl-CoA + Enzyme N6-(dihydrolipoyl)lysine. Succinyl-CoA + Enzyme N6-(dihydrolipoyl)lysine <=> CoA + [Dihydrolipoyllysine-residue succinyltransferase] S-succinyldihydrolipoyllysine (R02570, EC 2.3.1.61). Catalysed by 2-oxoglutarate dehydrogenase E2 component (dihydrolipoamide succinyltransferase): sucB.

This pathway is Lipoic acid metabolism - Xanthomonas rydalmerensis.
KEGG pathway xry00785
Class: Metabolism > Metabolism of cofactors and vitamins

Modules complete in this genome
* Glycine cleavage system (M00621)
* Pyruvate oxidation, pyruvate => acetyl-CoA (M00307)
* Lipoic acid biosynthesis, plants and bacteria, octanoyl-ACP => dihydrolipoyl-E2/H (M00881)
